Mycolic acid biosynthesis - Klebsiella quasipneumoniae
KEGG pathway kqu00074
Organism: Klebsiella quasipneumoniae (Prokaryotes > Bacteria > Enterobacteria > Klebsiella)
Projected from a reference pathway through KEGG orthologs, so not all of it need apply to this organism.
Class: Metabolism > Lipid metabolism

Mycolic acids are alpha-alkyl, beta-hydroxy long-chain fatty acids, which are essential components of the cell walls of mycobacteria and related bacteria such as Nocardia and Rhodococcus. The structures of mycolic acids are composed of a meromycolic chain and an alpha-branch. Functional groups and carbon chain lengths vary depending on the genus, species and strain levels of bacteria. Corynebacteria also synthesize mycolic acids, called corynomycolic acids, which are shorter and less modified than mycobacterial mycolic acids. In mycobacteria, the biosynthetic pathway starts with de novo synthesis and elongation of fatty acids by FAS I and FAS II, respectively. FAS II products undergo further elongation, desaturation and modification to produce meromycolic acids, while carboxylation of very-long-chain acyl-CoA further elongated by FAS I yields carboxyacyl-CoA (alpha-branch). Mycolic beta-ketoester formed by condensation of the activated meromycolic chain and the carboxylated acyl chain, upon reduction, leads to the mature mycolate, TMM (trehalose monomycolate). Mycolyltransferase (Ag85) then catalyzes the transfer of a mycolate from TMM to the cell wall arabinogalactan and to other TMMs to form mAGP and TDM (trehalose dimycolate), respectively.

## Reactions
  Malonyl-CoA + Acyl-carrier protein => Malonyl-[acyl-carrier protein]. Malonyl-CoA + Acyl-carrier protein <=> CoA + Malonyl-[acyl-carrier protein] (R01626, EC 2.3.1.39). Catalysed by [acyl-carrier-protein] S-malonyltransferase: AVR78_14495.
  Apo-[acyl-carrier protein] => Acyl-carrier protein. CoA + Apo-[acyl-carrier protein] <=> Adenosine 3',5'-bisphosphate + Acyl-carrier protein (R01625, EC 2.7.8.7). Catalysed by holo-[acyl-carrier protein] synthase: acpS (AVR78_24015); enterobactin synthetase component D / holo-[acyl-carrier protein] synthase: AVR78_11670.

## Compounds on the reference map, across all species
Acetyl-CoA; D-Glucose; Malonyl-CoA; Acyl-carrier protein; alpha,alpha-Trehalose; Malonyl-[acyl-carrier protein]; Long-chain acyl-CoA; Apo-[acyl-carrier protein]; Long-chain acyl-[acyl-carrier protein]; Very-long-chain acyl-CoA; Glucose monomycolate; Very-long-chain alpha-carboxyacyl-CoA; Long-chain 3-oxoacyl-[acyl-carrier protein]; Long-chain (3R)-3-hydroxyacyl-[acyl-carrier protein]; Long-chain trans-2-enoyl-[acyl-carrier protein]; Very-long-chain acyl-[acyl-carrier protein]; Very-long-chain 3-oxoacyl-[acyl-carrier protein]; Very-long-chain (3R)-3-hydroxyacyl-[acyl-carrier protein]; Very-long-chain trans-2-enoyl-[acyl-carrier protein]; Ultra-long-chain mono-unsaturated acyl-[acyl-carrier protein]; Ultra-long-chain mono-unsaturated 3-oxo-fatty acyl-[acyl-carrier protein]; Ultra-long-chain mono-unsaturated (3R)-3-hydroxyacyl-[acyl-carrier protein]; Ultra-long-chain mono-unsaturated trans-2-enoyl-[acyl-carrier protein]; Ultra-long-chain di-unsaturated acyl-[acyl-carrier protein]; Ultra-long-chain di-unsaturated 3-oxo-fatty acyl-[acyl-carrier protein]; Ultra-long-chain di-unsaturated (3R)-3-hydroxyacyl-[acyl-carrier protein]; Ultra-long-chain di-unsaturated trans-2-enoyl-[acyl-carrier protein]; Meromycolic acid; Meromycoloyl-[acp Pks13]; Trehalose mycolic-beta-ketoester; Trehalose monomycolate; Trehalose dimycolate; Mycolic acid; mAGP

## Related pathways
  Fatty acid biosynthesis; Starch and sucrose metabolism
